Pathway: Valine, leucine and isoleucine biosynthesis - Pigmentiphaga aceris
KEGG pathway pacr00290
Organism: Pigmentiphaga aceris (Prokaryotes > Bacteria > Betaproteobacteria > Pigmentiphaga)
The steps and any description are KEGG's general ones. This genome's genes are matched to them by orthology.
Class: Metabolism > Amino acid metabolism

Valine/isoleucine biosynthesis, pyruvate => valine / 2-oxobutanoate => isoleucine (module M00019, complete in this genome)
Step 1: Pyruvate => (S)-2-Acetolactate. (S)-2-Acetolactate + CO2 <=> 2 Pyruvate (R00226, EC 2.2.1.6). Catalysed by acetolactate synthase I/II/III large subunit: FXN63_15510, ilvB (FXN63_16850); acetolactate synthase I/III small subunit: ilvN (FXN63_15505).
Step 2: (S)-2-Acetolactate <=> 3-Hydroxy-3-methyl-2-oxobutanoic acid (R05071, EC 1.1.1.86). Catalysed by ketol-acid reductoisomerase: ilvC (FXN63_15500).
Step 3: 3-Hydroxy-3-methyl-2-oxobutanoic acid <=> (R)-2,3-Dihydroxy-3-methylbutanoate. (R)-2,3-Dihydroxy-3-methylbutanoate + NADP+ <=> 3-Hydroxy-3-methyl-2-oxobutanoic acid + NADPH + H+ (R04440, EC 1.1.1.86). Catalysed by ketol-acid reductoisomerase: ilvC.
* Alternative to steps 2-3: (S)-2-Acetolactate => (R)-2,3-Dihydroxy-3-methylbutanoate. (R)-2,3-Dihydroxy-3-methylbutanoate + NADP+ <=> (S)-2-Acetolactate + NADPH + H+ (R04439, EC 1.1.1.86). Catalysed by ketol-acid reductoisomerase: ilvC.
Step 4: (R)-2,3-Dihydroxy-3-methylbutanoate => 3-Methyl-2-oxobutanoic acid. (R)-2,3-Dihydroxy-3-methylbutanoate <=> 3-Methyl-2-oxobutanoic acid + H2O (R04441, EC 4.2.1.9). Catalysed by dihydroxy-acid dehydratase: ilvD (FXN63_00520), ilvD (FXN63_22795).
Step 5: 3-Methyl-2-oxobutanoic acid => L-Valine. L-Valine + 2-Oxoglutarate <=> 3-Methyl-2-oxobutanoic acid + L-Glutamate (R01214, EC 2.6.1.42). Catalysed by branched-chain amino acid aminotransferase: FXN63_22230.
Step 6: New starting compound: 2-Oxobutanoate => (S)-2-Aceto-2-hydroxybutanoate. Pyruvate + 2-Oxobutanoate <=> (S)-2-Aceto-2-hydroxybutanoate + CO2 (R08648, EC 2.2.1.6). Catalysed by acetolactate synthase I/II/III large subunit: FXN63_15510, ilvB; acetolactate synthase I/III small subunit: ilvN.
Step 7: (S)-2-Aceto-2-hydroxybutanoate <=> (R)-3-Hydroxy-3-methyl-2-oxopentanoate (R05069, EC 1.1.1.86). Catalysed by ketol-acid reductoisomerase: ilvC.
Step 8: (R)-3-Hydroxy-3-methyl-2-oxopentanoate <=> (R)-2,3-Dihydroxy-3-methylpentanoate. (R)-2,3-Dihydroxy-3-methylpentanoate + NADP+ <=> (R)-3-Hydroxy-3-methyl-2-oxopentanoate + NADPH + H+ (R05068, EC 1.1.1.86). Catalysed by ketol-acid reductoisomerase: ilvC.
Step 9: (R)-2,3-Dihydroxy-3-methylpentanoate => (S)-3-Methyl-2-oxopentanoic acid. (R)-2,3-Dihydroxy-3-methylpentanoate <=> (S)-3-Methyl-2-oxopentanoic acid + H2O (R05070, EC 4.2.1.9). Catalysed by dihydroxy-acid dehydratase: ilvD.
Step 10: (S)-3-Methyl-2-oxopentanoic acid => L-Isoleucine. L-Isoleucine + 2-Oxoglutarate <=> (S)-3-Methyl-2-oxopentanoic acid + L-Glutamate (R02199, EC 2.6.1.42). Catalysed by branched-chain amino acid aminotransferase: FXN63_22230.

Leucine biosynthesis, 2-oxoisovalerate => 2-oxoisocaproate (module M00432, complete in this genome)
Step 1: 3-Methyl-2-oxobutanoic acid + Acetyl-CoA => alpha-Isopropylmalate. alpha-Isopropylmalate + CoA <=> Acetyl-CoA + 3-Methyl-2-oxobutanoic acid + H2O (R01213, EC 2.3.3.13). Catalysed by 2-isopropylmalate synthase: leuA (FXN63_01030).
Step 2: alpha-Isopropylmalate <=> (2R,3S)-3-Isopropylmalate. alpha-Isopropylmalate <=> 2-Isopropylmaleate + H2O (R03968, EC 4.2.1.33). Catalysed by 3-isopropylmalate/(R)-2-methylmalate dehydratase large subunit: FXN63_09865, leuC (FXN63_14890), leuC (FXN63_24175); 3-isopropylmalate/(R)-2-methylmalate dehydratase small subunit: leuD (FXN63_14885), leuD (FXN63_24180). Then: (2R,3S)-3-Isopropylmalate <=> 2-Isopropylmaleate + H2O (R04001, EC 4.2.1.33). Catalysed by 3-isopropylmalate/(R)-2-methylmalate dehydratase large subunit: FXN63_09865, leuC; 3-isopropylmalate/(R)-2-methylmalate dehydratase small subunit: leuD.
Step 3: (2R,3S)-3-Isopropylmalate => 4-Methyl-2-oxopentanoate. (2R,3S)-3-Isopropylmalate + NAD+ <=> (2S)-2-Isopropyl-3-oxosuccinate + NADH + H+ (R04426, EC 1.1.1.85). Catalysed by 3-isopropylmalate dehydrogenase: leuB (FXN63_14880). Then: 4-Methyl-2-oxopentanoate + CO2 <=> (2S)-2-Isopropyl-3-oxosuccinate (R01652). Non-enzymatic.

Isoleucine biosynthesis, pyruvate => 2-oxobutanoate (module M00535, partly present)
Step 1: Pyruvate => (R)-2-Methylmalate. Reaction R07399. No gene is listed for this step.
Step 2: (R)-2-Methylmalate => 2-Methylmaleate. (R)-2-Methylmalate <=> 2-Methylmaleate + H2O (R03896, EC 4.2.1.35). Catalysed by 3-isopropylmalate/(R)-2-methylmalate dehydratase large subunit: FXN63_09865, leuC; 3-isopropylmalate/(R)-2-methylmalate dehydratase small subunit: leuD.
Step 3: 2-Methylmaleate => D-erythro-3-Methylmalate. 2-Methylmaleate + H2O <=> D-erythro-3-Methylmalate (R03898, EC 4.2.1.35). Catalysed by 3-isopropylmalate/(R)-2-methylmalate dehydratase large subunit: FXN63_09865, leuC; 3-isopropylmalate/(R)-2-methylmalate dehydratase small subunit: leuD.
Step 4: D-erythro-3-Methylmalate => 2-Oxobutanoate. 2-Oxobutanoate + CO2 + NADH + H+ <=> D-erythro-3-Methylmalate + NAD+ (R00994, EC 1.1.1.85). Catalysed by 3-isopropylmalate dehydrogenase: leuB.

Further reactions
* L-Threonine => 2-Oxobutanoate. L-Threonine <=> 2-Oxobutanoate + Ammonia (R00996, EC 4.3.1.19). Catalysed by threonine dehydratase: FXN63_15350, FXN63_20920, FXN63_08575, ilvA (FXN63_24730).
* 3-Methyl-2-oxobutanoic acid <=> L-Valine. L-Valine + Pyruvate <=> 3-Methyl-2-oxobutanoic acid + L-Alanine (R01215, EC 2.6.1.66). Catalysed by alanine-synthesizing transaminase: FXN63_09430.
* L-Leucine <=> 4-Methyl-2-oxopentanoate. L-Leucine + 2-Oxoglutarate <=> 4-Methyl-2-oxopentanoate + L-Glutamate (R01090, EC 2.6.1.42). Catalysed by branched-chain amino acid aminotransferase: FXN63_22230.

Modules complete in this genome
* Valine/isoleucine biosynthesis, pyruvate => valine / 2-oxobutanoate => isoleucine (M00019)
* Isoleucine biosynthesis, threonine => 2-oxobutanoate => isoleucine (M00570)
* Leucine biosynthesis, 2-oxoisovalerate => 2-oxoisocaproate (M00432)
